A KEGG organism pathway
Organism: Mergibacter septicus (Prokaryotes > Bacteria > other Gammaproteobacteria > Mergibacter)
Projected from a reference pathway through KEGG orthologs, so not all of it need apply to this organism.
Only part of this genome's gene assignments is listed here.

Reaction sequence 1:
(1) Oxaloacetate => Phosphoenolpyruvate. ATP + Oxaloacetate <=> ADP + Phosphoenolpyruvate + CO2 (R00341, EC 4.1.1.49). Catalysed by phosphoenolpyruvate carboxykinase (ATP): pckA (CEP49_04185).
(2) Phosphoenolpyruvate <=> 2-Phospho-D-glycerate. 2-Phospho-D-glycerate <=> Phosphoenolpyruvate + H2O (R00658, EC 4.2.1.11). Catalysed by enolase 1/2/3: eno (CEP49_04025).
(3) 2-Phospho-D-glycerate <=> 3-Phospho-D-glycerate (R01518, EC 5.4.2.11). Catalysed by 2,3-bisphosphoglycerate-dependent phosphoglycerate mutase: gpmA (CEP49_05180).
(4) 3-Phospho-D-glycerate <=> 3-Phospho-D-glyceroyl phosphate. ATP + 3-Phospho-D-glycerate <=> ADP + 3-Phospho-D-glyceroyl phosphate (R01512, EC 2.7.2.3). Catalysed by phosphoglycerate kinase: pgk (CEP49_04460).
(5) 3-Phospho-D-glyceroyl phosphate <=> D-Glyceraldehyde 3-phosphate. D-Glyceraldehyde 3-phosphate + Orthophosphate + NAD+ <=> 3-Phospho-D-glyceroyl phosphate + NADH + H+ (R01061, EC 1.2.1.12). Catalysed by glyceraldehyde 3-phosphate dehydrogenase (phosphorylating): gap (CEP49_01885).
(6) D-Glyceraldehyde 3-phosphate <=> Glycerone phosphate (R01015, EC 5.3.1.1). Catalysed by triosephosphate isomerase (TIM): CEP49_04115.
(7) Glycerone phosphate + D-Glyceraldehyde 3-phosphate <=> D-Fructose 1,6-bisphosphate. D-Fructose 1,6-bisphosphate <=> Glycerone phosphate + D-Glyceraldehyde 3-phosphate (R01068, EC 4.1.2.13). Catalysed by fructose-bisphosphate aldolase, class II: CEP49_04455.
(8) D-Fructose 1,6-bisphosphate => D-Fructose 6-phosphate. D-Fructose 1,6-bisphosphate + H2O <=> D-Fructose 6-phosphate + Orthophosphate (R00762, EC 3.1.3.11). Catalysed by fructose-1,6-bisphosphatase I: CEP49_01670.

Reaction sequence 2:
(1) Pyruvate + Thiamin diphosphate => 2-(alpha-Hydroxyethyl)thiamine diphosphate. Pyruvate + Thiamin diphosphate <=> 2-(alpha-Hydroxyethyl)thiamine diphosphate + CO2 (R00014, EC 1.2.4.1). Catalysed by pyruvate dehydrogenase E1 component: aceE (CEP49_01475).
(2) 2-(alpha-Hydroxyethyl)thiamine diphosphate + Enzyme N6-(lipoyl)lysine <=> [Dihydrolipoyllysine-residue acetyltransferase] S-acetyldihydrolipoyllysine + Thiamin diphosphate (R03270, EC 1.2.4.1). Catalysed by pyruvate dehydrogenase E1 component: aceE.
(3) [Dihydrolipoyllysine-residue acetyltransferase] S-acetyldihydrolipoyllysine <=> Acetyl-CoA + Enzyme N6-(dihydrolipoyl)lysine. Acetyl-CoA + Enzyme N6-(dihydrolipoyl)lysine <=> CoA + [Dihydrolipoyllysine-residue acetyltransferase] S-acetyldihydrolipoyllysine (R02569, EC 2.3.1.12). Catalysed by pyruvate dehydrogenase E2 component (dihydrolipoyllysine-residue acetyltransferase): CEP49_01480.
  Alternative to steps 1-3: Pyruvate => Acetyl-CoA. Pyruvate + CoA + NAD+ <=> Acetyl-CoA + CO2 + NADH + H+ (R00209, EC 1.2.1.104). Catalysed by pyruvate dehydrogenase E1 component: aceE; dihydrolipoyl dehydrogenase: lpdA (CEP49_01485); pyruvate dehydrogenase E2 component (dihydrolipoyllysine-residue acetyltransferase): CEP49_01480.
(4) Enzyme N6-(dihydrolipoyl)lysine <=> Enzyme N6-(lipoyl)lysine. Enzyme N6-(dihydrolipoyl)lysine + NAD+ <=> Enzyme N6-(lipoyl)lysine + NADH + H+ (R07618, EC 1.8.1.4). Catalysed by dihydrolipoyl dehydrogenase: lpdA.

Reaction sequence 3 (genes listed for only part of it):
(1) alpha-D-Glucose => alpha-D-Glucose 6-phosphate. Reaction R01786 or R02189 or R09085.
(2) alpha-D-Glucose 6-phosphate <=> D-Fructose 6-phosphate (R13199, EC 5.3.1.9). Catalysed by glucose-6-phosphate isomerase: CEP49_01080.
(3) D-Fructose 6-phosphate => D-Fructose 1,6-bisphosphate. ATP + D-Fructose 6-phosphate <=> ADP + D-Fructose 1,6-bisphosphate (R00756, EC 2.7.1.11). Catalysed by 6-phosphofructokinase 1: pfkA (CEP49_04155).
(4) D-Fructose 1,6-bisphosphate <=> Glycerone phosphate + D-Glyceraldehyde 3-phosphate. Reaction R01068 (CEP49_04455), as in step 7 of reaction sequence 1.
(5) Glycerone phosphate <=> D-Glyceraldehyde 3-phosphate. Reaction R01015 (CEP49_04115), as in step 6 of reaction sequence 1.
(6) D-Glyceraldehyde 3-phosphate <=> 3-Phospho-D-glyceroyl phosphate. Reaction R01061 (gap), as in step 5 of reaction sequence 1.
(7) 3-Phospho-D-glyceroyl phosphate <=> 3-Phospho-D-glycerate. Reaction R01512 (pgk), as in step 4 of reaction sequence 1.
(8) 3-Phospho-D-glycerate <=> 2-Phospho-D-glycerate. Reaction R01518 (gpmA), as in step 3 of reaction sequence 1.
(9) 2-Phospho-D-glycerate <=> Phosphoenolpyruvate. Reaction R00658 (eno), as in step 2 of reaction sequence 1.
(10) Phosphoenolpyruvate => Pyruvate. ATP + Pyruvate <=> ADP + Phosphoenolpyruvate (R00200, EC 2.7.1.40). Catalysed by pyruvate kinase: pyk (CEP49_02440).

Further reactions:
  alpha-D-Glucose <=> beta-D-Glucose (R01602, EC 5.1.3.3). Catalysed by aldose 1-epimerase: galM (CEP49_03035).
  alpha-D-Glucose 6-phosphate <=> beta-D-Glucose 6-phosphate (R02739, EC 5.3.1.9). Catalysed by glucose-6-phosphate isomerase: CEP49_01080.
  alpha-D-Glucose 6-phosphate <=> beta-D-Fructose 6-phosphate (R02740, EC 5.3.1.9). Catalysed by glucose-6-phosphate isomerase: CEP49_01080.
  Acetate => Acetyl-CoA. ATP + Acetate + CoA <=> AMP + Diphosphate + Acetyl-CoA (R00235, EC 6.2.1.1). Catalysed by acetyl-CoA synthetase: acs (CEP49_01190).
  Ethanol <=> Acetaldehyde. Ethanol + NAD+ <=> Acetaldehyde + NADH + H+ (R00754, EC 1.1.1.1). Catalysed by acetaldehyde dehydrogenase / alcohol dehydrogenase: CEP49_05800.
  D-Glucose => alpha-D-Glucose 6-phosphate. Protein N(pi)-phospho-L-histidine + D-Glucose <=> Protein histidine + alpha-D-Glucose 6-phosphate (R02738, EC 2.7.1.199). Catalysed by sugar PTS system EIIA component: CEP49_02630; glucose PTS system EIICB or EIICBA component: CEP49_05425.
  Salicin => Salicin 6-phosphate. Protein N(pi)-phospho-L-histidine + Salicin <=> Protein histidine + Salicin 6-phosphate (R04394, EC 2.7.1.-). Catalysed by sugar PTS system EIIA component: CEP49_02630.
  Arbutin => Arbutin 6-phosphate. Protein N(pi)-phospho-L-histidine + Arbutin <=> Protein histidine + Arbutin 6-phosphate (R05132, EC 2.7.1.-). Catalysed by sugar PTS system EIIA component: CEP49_02630.

This pathway is Glycolysis / Gluconeogenesis - Mergibacter septicus.
KEGG pathway msep00010
Class: Metabolism > Carbohydrate metabolism

Glycolysis is the process of converting glucose into pyruvate and generating small amounts of ATP (energy) and NADH (reducing power). It is a central pathway that produces important precursor metabolites: six-carbon compounds of glucose-6P and fructose-6P and three-carbon compounds of glycerone-P, glyceraldehyde-3P, glycerate-3P, phosphoenolpyruvate, and pyruvate. Acetyl-CoA, another important precursor metabolite, is produced by oxidative decarboxylation of pyruvate. When the enzyme genes of this pathway are examined in completely sequenced genomes, the reaction steps of three-carbon compounds from glycerone-P to pyruvate form a conserved core module, which is found in almost all organisms and which sometimes contains operon structures in bacterial genomes. Gluconeogenesis is a synthesis pathway of glucose from noncarbohydrate precursors. It is essentially a reversal of glycolysis with minor variations of alternative paths.

Modules complete in this genome:
  Glycolysis, core module involving three-carbon compounds (M00002)
  Gluconeogenesis, oxaloacetate => fructose-6P (M00003)
  Pyruvate oxidation, pyruvate => acetyl-CoA (M00307)
